Organism: Zunongwangia profunda SM-A87. Proteins placed by automatic annotation (unreviewed entries).

Other members. Genes: lspA (ZPR_4061, D5B9Q2), lspA (ZPR_0178, D5BCM6)

Pathway: lipoprotein biosynthesis (signal peptide cleavage) (protein modification) in Zunongwangia profunda SM-A87.
